Organism: Pseudoduganella dura. Proteins placed by automatic annotation (unreviewed entries).

Sub-pathway: 5-phospho-alpha-D-ribose 1-diphosphate from D-ribose 5-phosphate (route I)
Step 1 of 1: ribose-phosphate diphosphokinase (EC 2.7.6.1). Genes: prs (GJV26_11335, A0A6I3X891)
  D-ribose 5-phosphate + ATP = 5-phospho-alpha-D-ribose 1-diphosphate + AMP + H(+) [RHEA:15609]

Not placed at a step:
Member: phosphopentomutase (EC 5.4.2.7). Genes: deoB (GJV26_08465, A0A6I3XFV8)
  2-deoxy-alpha-D-ribose 1-phosphate = 2-deoxy-D-ribose 5-phosphate [RHEA:27658]
  alpha-D-ribose 1-phosphate = D-ribose 5-phosphate [RHEA:18793]

Pathway: 5-phospho-alpha-D-ribose 1-diphosphate biosynthesis (metabolic intermediate biosynthesis) in Pseudoduganella dura.
